One subsystem of AGORA2 Vibrio sinaloensis DSM 21326, a genome-scale metabolic model of Vibrio sinaloensis DSM 21326, version 2.01: 11 reactions and 10 genes.

- 3-methyl-2-oxobutanoate + H2O + 5,10-Methylenetetrahydrofolate => 2-Dehydropantoate + 5,6,7,8-Tetrahydrofolate in the cytosol. 3-methyl-2-oxobutanoate hydroxymethyltransferase (EC 2.1.2.11), encoded by RH45_RS02045. MetaNetX MNXR3626.
- 2-Dehydropantoate + H+ + NADPH <=> NADP+ + (R)-Pantoate in the cytosol. 2 dehydropantoate 2 reductase (EC 1.1.1.169), encoded by RH45_RS20170 or RH45_RS11785. MetaNetX MNXR1788.
- beta-alanine + ATP + (R)-Pantoate => AMP + H+ + (R)-Pantothenate + Diphosphate in the cytosol. pantothenate synthase (EC 6.3.2.1), encoded by RH45_RS02040. MetaNetX MNXR4088.
- ATP + (R)-Pantothenate => D-4-Phosphopantothenate + ADP + H+ in the cytosol. Pantothenate Kinase (EC 2.7.1.33), encoded by RH45_RS12840. Rhea 16376; KEGG R03018; MetaNetX MNXR103050.
- D-4-Phosphopantothenate + ATP + L-cysteine => N-((R)-4-Phosphopantothenoyl)-L-cysteine + AMP + H+ + Diphosphate in the cytosol. Phosphopantothenate-Cysteine Ligase (EC 6.3.2.-, 6.3.2.5), encoded by RH45_RS07600. Rhea 25159; KEGG R04230; MetaNetX MNXR103120.
- N-((R)-4-Phosphopantothenoyl)-L-cysteine + H+ => CO2 + Pantetheine 4-phosphate in the cytosol. Phosphopantothenoylcysteine Decarboxylase (EC 4.1.1.36), encoded by RH45_RS07600 and RH45_RS07600. Rhea 16796; KEGG R03269; MetaNetX MNXR103098.
- ATP + H+ + Pantetheine 4-phosphate => Dephospho-CoA + Diphosphate in the cytosol. Phosphopantetheine Adenylyltransferase (Ec 2.7.7.3), encoded by RH45_RS07660. MetaNetX MNXR4514.
- ATP + Dephospho-CoA => ADP + CoA + H+ in the cytosol. Dephospho Coenzyme A Kinase (EC 2.7.1.24), encoded by RH45_RS01930. Rhea 18248; KEGG R00130; MetaNetX MNXR97762.
- D-4-Phosphopantothenate + CTP + L-cysteine => N-((R)-4-Phosphopantothenoyl)-L-cysteine + CMP + H+ + Diphosphate in the cytosol. (R)-4-Phosphopantothenate:L-Cysteine Ligase Ec:6.3.2.5, encoded by RH45_RS07600. MetaNetX MNXR4400.
- apoprotein + CoA => acyl carrier protein + H+ + adenosine 3,5-bismonophosphate(4-) in the cytosol. acyl-carrier protein synthase (EC 2.7.8.7), encoded by RH45_RS21675. MetaNetX MNXR81542.
- acyl carrier protein + H2O => apoprotein + H+ + Pantetheine 4-phosphate in the cytosol. [acyl-carrier-protein] phosphodiesterase (EC 3.1.4.14), encoded by RH45_RS08210. MetaNetX MNXR81549.

Subsystem: CoA synthesis